# Arginine biosynthesis - Mycolicibacterium thermoresistibile
KEGG pathway mthn00220
Organism: Mycolicibacterium thermoresistibile (Prokaryotes > Bacteria > Actinomycetota > Mycolicibacterium)
The steps and any description are KEGG's general ones. This genome's genes are matched to them by orthology.
Class: Metabolism > Amino acid metabolism

Ornithine biosynthesis, glutamate => ornithine (module M00028, complete in this genome):
1. L-Glutamate => N-Acetyl-L-glutamate. Acetyl-CoA + L-Glutamate <=> CoA + N-Acetyl-L-glutamate (R00259, EC 2.3.1.1). Catalysed by amino-acid N-acetyltransferase: argA (4412656_02778); glutamate N-acetyltransferase / amino-acid N-acetyltransferase: argJ (4412656_02099); N-acetylglutamate synthase: 4412656_00512.
2. N-Acetyl-L-glutamate => N-Acetyl-L-glutamate 5-phosphate. ATP + N-Acetyl-L-glutamate <=> ADP + N-Acetyl-L-glutamate 5-phosphate (R02649, EC 2.7.2.8). Catalysed by acetylglutamate kinase: argB (4412656_02100).
3. N-Acetyl-L-glutamate 5-phosphate => N-Acetyl-L-glutamate 5-semialdehyde. N-Acetyl-L-glutamate 5-semialdehyde + Orthophosphate + NADP+ <=> N-Acetyl-L-glutamate 5-phosphate + NADPH + H+ (R03443, EC 1.2.1.38). Catalysed by N-acetyl-gamma-glutamyl-phosphate reductase: argC (4412656_02098).
4. N-Acetyl-L-glutamate 5-semialdehyde => N-Acetylornithine. N-Acetylornithine + 2-Oxoglutarate <=> N-Acetyl-L-glutamate 5-semialdehyde + L-Glutamate (R02283, EC 2.6.1.11). Catalysed by acetylornithine/N-succinyldiaminopimelate aminotransferase: argD (4412656_02101).
5. N-Acetylornithine <=> L-Ornithine. N-Acetylornithine + L-Glutamate <=> L-Ornithine + N-Acetyl-L-glutamate (R02282, EC 2.3.1.35). Catalysed by glutamate N-acetyltransferase / amino-acid N-acetyltransferase: argJ.

Arginine biosynthesis, ornithine => arginine (module M00844, complete in this genome):
1. Carbamoyl phosphate + L-Ornithine => L-Citrulline. Carbamoyl phosphate + L-Ornithine <=> Orthophosphate + L-Citrulline (R01398, EC 2.1.3.3). Catalysed by ornithine carbamoyltransferase: argF (4412656_02102).
2. L-Citrulline + L-Aspartate => N-(L-Arginino)succinate. ATP + L-Citrulline + L-Aspartate <=> AMP + Diphosphate + N-(L-Arginino)succinate (R01954, EC 6.3.4.5). Catalysed by argininosuccinate synthase: argG (4412656_02104).
3. N-(L-Arginino)succinate => L-Arginine + Fumarate. N-(L-Arginino)succinate <=> Fumarate + L-Arginine (R01086, EC 4.3.2.1). Catalysed by argininosuccinate lyase: argH (4412656_02105).

Ornithine-ammonia cycle (module M00978, partly present):
1. Ammonia => L-Glutamine. ATP + L-Glutamate + Ammonia <=> ADP + Orthophosphate + L-Glutamine (R00253, EC 6.3.1.2). Catalysed by glutamine synthetase: glnA_1 (4412656_01811), glnA_2 (4412656_01817).
2. L-Glutamine => Carbamoyl phosphate. 2 ATP + L-Glutamine + HCO3- + H2O <=> 2 ADP + Orthophosphate + L-Glutamate + Carbamoyl phosphate (R00575, EC 6.3.5.5). Catalysed by carbamoyl-phosphate synthase large subunit: carB (4412656_02578); carbamoyl-phosphate synthase small subunit: carA (4412656_02579).
3. Carbamoyl phosphate => L-Citrulline. Reaction R01398 (argF), as in step 1 of module M00844.
4. L-Citrulline => N-(L-Arginino)succinate. Reaction R01954 (argG), as in step 2 of module M00844.
5. N-(L-Arginino)succinate => L-Arginine. Reaction R01086 (argH), as in step 3 of module M00844.
6. L-Arginine => CO2 + Ammonia. Reaction R13308. No gene is listed for this step.

Further reactions:
* L-Glutamate <=> Ammonia. L-Glutamate + NAD+ + H2O <=> 2-Oxoglutarate + Ammonia + NADH + H+ (R00243, EC 1.4.1.2). Catalysed by glutamate dehydrogenase: gdhB_2 (4412656_02942).
* L-Glutamate <=> Ammonia. L-Glutamate + NADP+ + H2O <=> 2-Oxoglutarate + Ammonia + NADPH + H+ (R00248, EC 1.4.1.4). Catalysed by glutamate dehydrogenase (NADP+): gdhA (4412656_03653).
* L-Arginine <=> L-Citrulline. L-Arginine + H2O <=> L-Citrulline + Ammonia (R00552, EC 3.5.3.6). Catalysed by arginine deiminase: arcA (4412656_03663).
* L-Glutamine => Ammonia. L-Glutamine + H2O <=> L-Glutamate + Ammonia (R00256, EC 3.5.1.2, 6.3.5.5). Catalysed by glutaminase: glsA1 (4412656_03158); carbamoyl-phosphate synthase large subunit: carB; carbamoyl-phosphate synthase small subunit: carA; phosphoribosylformylglycinamidine synthase subunit PurQ / glutaminase: purQ (4412656_03956).
* Urea <=> Urea-1-carboxylate. ATP + Urea + HCO3- <=> ADP + Orthophosphate + Urea-1-carboxylate (R00774, EC 6.3.4.6). Catalysed by urea/guanidine carboxylase: accA1_1 (4412656_02193).
* Urea-1-carboxylate => CO2. Urea-1-carboxylate + H2O <=> 2 CO2 + 2 Ammonia (R00005, EC 3.5.1.54). Catalysed by allophanate hydrolase: gatA_2 (4412656_02192).
* Urea => Ammonia + HCO3-. Urea + 2 H2O <=> HCO3- + 2 Ammonia (R13420, EC 3.5.1.5). Catalysed by urease subunit alpha: ureC (4412656_02266); urease subunit beta: ureB (4412656_02265); urease subunit gamma: ureA (4412656_02264).
* 2-Oxoglutarate => L-Glutamate. L-Alanine + 2-Oxoglutarate <=> Pyruvate + L-Glutamate (R00258, EC 2.6.1.2). Catalysed by alanine-synthesizing transaminase: aspC_1 (4412656_00344).

Modules complete in this genome:
* Ornithine biosynthesis, glutamate => ornithine (M00028)
* Arginine biosynthesis, ornithine => arginine (M00844)
